Pathway: Cobalamin transport and metabolism - Streptomyces griseoaurantiacus
KEGG pathway sgrs04980
Organism: Streptomyces griseoaurantiacus (Prokaryotes > Bacteria > Actinomycetota > Streptomyces)
Genes are placed on KEGG's reference pathway by orthology. The organism may not use every step.
Only part of this genome's gene assignments is listed here.
Class: Organismal Systems > Digestive system

Interactions and regulation (reference wiring, genes placed by orthology):
Cobamide coenzyme binds meaB.

Genes:
metH (V9K83_26375): 5-methyltetrahydrofolate--homocysteine methyltransferase [K00548; EC 2.1.1.13]
meaB (V9K83_09695): GTPase [K07588; EC 3.6.5.-]
